Organism: Callithrix jacchus

Receptors in cell-cell communication lists:
- EPHA1: listed by ConnectomeDB2025; inferred from the human pair; PMID 22568954
- EPHA10: listed by ConnectomeDB2025; inferred from the human pair; PMID 15777695, 33436772
- EPHA2: listed by ConnectomeDB2025; inferred from the human pair; PMID 10607706, 15777695, 22568954, 34484860
- EPHA3: listed by ConnectomeDB2025; inferred from the human pair; PMID 22568954, 8755474
- EPHA4: listed by ConnectomeDB2025; inferred from the human pair; PMID 10366629, 22568954
- EPHA5: listed by ConnectomeDB2025; inferred from the human pair; PMID 22568954, 8755474
- EPHA6: listed by ConnectomeDB2025; inferred from the human pair; PMID 22568954, 8755474
- EPHA7: listed by ConnectomeDB2025; inferred from the human pair; PMID 22568954, 8755474
- EPHA8: listed by ConnectomeDB2025; inferred from the human pair; PMID 10515610, 22568954
- EPHB1: listed by ConnectomeDB2025; inferred from the human pair; PMID 22568954
- EPHB2: listed by ConnectomeDB2025; inferred from the human pair; PMID 22568954
- EPHB3: listed by ConnectomeDB2025; inferred from the human pair; PMID 22568954
- EPHB4: listed by ConnectomeDB2025; inferred from the human pair; PMID 22568954
- EPHB6: listed by ConnectomeDB2025; inferred from the human pair; PMID 22568954

Ligand: EFNA4